Organism: Alternaria arborescens. Proteins placed by automatic annotation (unreviewed entries).

Sub-pathway: L-ornithine and urea from L-arginine
Step 1 of 1: arginase (EC 3.5.3.1). Genes: AA0113_g8789 (A0A4Q4RFV4)
  L-arginine + H2O = urea + L-ornithine [RHEA:20569]

Pathway: urea cycle (nitrogen metabolism) in Alternaria arborescens.
